Pathway: Arginine biosynthesis - Streptomyces cyclosori cg36
KEGG pathway aliq00220
Organism: Streptomyces cyclosori cg36
The steps and any description are KEGG's general ones. This genome's genes are matched to them by orthology.
Only part of this genome's gene assignments is listed here.
Class: Metabolism > Amino acid metabolism

[Reactions]
  N-Acetyl-L-glutamate => N-Acetyl-L-glutamate 5-phosphate. ATP + N-Acetyl-L-glutamate <=> ADP + N-Acetyl-L-glutamate 5-phosphate (R02649, EC 2.7.2.8). Catalysed by acetylglutamate kinase: argB (AB5J87_28865).
  N-Acetyl-L-glutamate 5-phosphate => N-Acetyl-L-glutamate 5-semialdehyde. N-Acetyl-L-glutamate 5-semialdehyde + Orthophosphate + NADP+ <=> N-Acetyl-L-glutamate 5-phosphate + NADPH + H+ (R03443, EC 1.2.1.38). Catalysed by N-acetyl-gamma-glutamyl-phosphate reductase: argC (AB5J87_28855).
  L-Arginine => CO2 + Ammonia. L-Arginine + 2 H2O <=> L-Ornithine + CO2 + 2 Ammonia (R13308, EC 3.5.3.27). Catalysed by arginine dihydrolase: ddaH (AB5J87_24780).
  Urea => Ammonia + HCO3-. Urea + 2 H2O <=> HCO3- + 2 Ammonia (R13420, EC 3.5.1.5). Catalysed by urease subunit gamma/beta: ureA (AB5J87_10370).

[Modules complete in this genome]
  Ornithine-ammonia cycle (M00978)
